Organism: Mus musculus (translated from human by orthology)

Regulation collected from pathway and interaction resources:
1. Phosphorylation at Ser331 by Grk6 [PhosphoSite, REACH, Sparser, dbPTM; PMID 28328745, 33249087, 19116316, 20048153]; Prkcd [PhosphoSite, REACH, SIGNOR; PMID 10521508, 28449947]; Prkd1 [REACH, SIGNOR; PMID 27127886]
2. Phosphorylation at Ser332 by Grk6 [PhosphoSite, dbPTM; PMID 19116316, 20048153]; Prkcd [PhosphoSite, SIGNOR; PMID 10521508]; Prkd1 [REACH, RLIMS-P, SIGNOR; PMID 27127886]
3. Phosphorylation at Ser345 by Prkcd [SIGNOR; PMID 10521508]
4. Phosphorylation at Ser346 by Pim1 [PhosphoSite, REACH, RLIMS-P, SIGNOR; PMID 19687226, 23360755, 23817178, 26075720, 29665227]; Grk6 [PhosphoSite, REACH, RLIMS-P, dbPTM; PMID 20048153, 32764981, 33249087]; Prkcd [SIGNOR; PMID 10521508]; Pim3 [REACH, SIGNOR; PMID 26075720]; Grk5 [REACH, RLIMS-P, SIGNOR, Sparser; PMID 24632620]
5. Phosphorylation at Ser353 by Grk3 [PhosphoSite]
6. Phosphorylation at Ser354 by Grk3 [PhosphoSite]

Target: Cxcr4
Identifier: P70658
Protein name: C-X-C chemokine receptor type 4